Nitrate reduction (assimilation) in Fibrisoma limi BUZ 3

Class: Nitrogen metabolism. Proteins placed by automatic annotation (unreviewed entries).

Other members. Genes: BN8_02726 (I2GI93)
